Pathway: Ubiquinone and other terpenoid-quinone biosynthesis - Saprolegnia parasitica
KEGG pathway spar00130
Organism: Saprolegnia parasitica (Eukaryotes > Protists > Stramenopiles > Oomycetes)
Genes are placed on KEGG's reference pathway by orthology. The organism may not use every step.
Class: Metabolism > Metabolism of cofactors and vitamins

Ubiquinone (UQ), also called coenzyme Q, and plastoquinone (PQ) are electron carriers in oxidative phosphorylation and photosynthesis, respectively. The quinoid nucleus of ubiquinone is derived from the shikimate pathway; 4-hydroxybenzoate is directly formed from chorismate in bacteria, while it can be formed from either chorismate or tyrosine in yeast. The following biosynthesis of terpenoid moiety involves reactions of prenylation, decarboxylation, and three hydroxylations alternating with three methylations. The order of these reactions are somewhat different between bacteria and yeast. Phylloquinone (vitamin K1), menaquinone (vitamin K2), and tocopherol (vitamin E) are fat-soluble vitamins. Phylloquinone is a compound present in all photosynthetic plants serving as a cofactor for photosystem I-mediated electron transport. Menaquinone is an obligatory component of the electron-transfer pathway in bacteria.

Ubiquinone biosynthesis, eukaryotes, 4-hydroxybenzoate + polyprenyl-PP => ubiquinone (module M00128, partly present)
1) 4-Hydroxybenzoate + all-trans-Polyprenyl diphosphate => 4-Hydroxy-3-polyprenylbenzoate. all-trans-Polyprenyl diphosphate + 4-Hydroxybenzoate <=> 4-Hydroxy-3-polyprenylbenzoate + Diphosphate (R05000, EC 2.5.1.39). Catalysed by 4-hydroxybenzoate polyprenyltransferase: SPRG_15164.
2) 4-Hydroxy-3-polyprenylbenzoate => 3,4-Dihydroxy-5-polyprenylbenzoate. 4-Hydroxy-3-polyprenylbenzoate + 2 Reduced [2Fe-2S] ferredoxin + Oxygen + 2 H+ <=> 3,4-Dihydroxy-5-polyprenylbenzoate + 2 Oxidized [2Fe-2S] ferredoxin + H2O (R08770, EC 1.14.15.45). Catalysed by 4-hydroxy-3-polyprenylbenzoate 5-hydroxylase / 2-methoxy-6-polyprenylphenol 4-hydroxylase: SPRG_20007.
3) 3,4-Dihydroxy-5-polyprenylbenzoate => 3-Methoxy-4-hydroxy-5-polyprenylbenzoate. Reaction R08771. No gene is listed for this step.
4) 3-Methoxy-4-hydroxy-5-polyprenylbenzoate => 2-Polyprenyl-6-methoxyphenol. 3-Methoxy-4-hydroxy-5-polyprenylbenzoate <=> 2-Polyprenyl-6-methoxyphenol + CO2 (R08772, EC 4.1.1.130). Catalysed by 4-hydroxy-3-methoxy-5-polyprenylbenzoate decarboxylase: SPRG_14929.
5) 2-Polyprenyl-6-methoxyphenol => 2-Methoxy-6-all-trans-polyprenyl-1,4-benzoquinol. 2-Polyprenyl-6-methoxyphenol + 2 Reduced [2Fe-2S] ferredoxin + Oxygen + 2 H+ <=> 2-Methoxy-6-all-trans-polyprenyl-1,4-benzoquinol + 2 Oxidized [2Fe-2S] ferredoxin + H2O (R13426, EC 1.14.15.46). Catalysed by 4-hydroxy-3-polyprenylbenzoate 5-hydroxylase / 2-methoxy-6-polyprenylphenol 4-hydroxylase: SPRG_20007.
6) 2-Methoxy-6-all-trans-polyprenyl-1,4-benzoquinol => 5-Methoxy-2-methyl-3-(all-trans-polyprenyl)benzene-1,4-diol. S-Adenosyl-L-methionine + 2-Methoxy-6-all-trans-polyprenyl-1,4-benzoquinol <=> S-Adenosyl-L-homocysteine + 5-Methoxy-2-methyl-3-(all-trans-polyprenyl)benzene-1,4-diol (R09737, EC 2.1.1.201). Catalysed by 2-methoxy-6-polyprenyl-1,4-benzoquinol methylase: SPRG_08674.
7) 5-Methoxy-2-methyl-3-(all-trans-polyprenyl)benzene-1,4-diol <=> 2-Polyprenyl-3-methyl-6-methoxy-1,4-benzoquinone. Reaction R13456. No gene is listed for this step.
8) 2-Polyprenyl-3-methyl-6-methoxy-1,4-benzoquinone => 2-Polyprenyl-3-methyl-5-hydroxy-6-methoxy-1,4-benzoquinone. Reaction R13408. No gene is listed for this step.
9) 2-Polyprenyl-3-methyl-5-hydroxy-6-methoxy-1,4-benzoquinone <=> Ubiquinone. Reaction R08781. No gene is listed for this step.

Further reactions
* L-Tyrosine => 3-(4-Hydroxyphenyl)pyruvate. L-Tyrosine + 2-Oxoglutarate <=> 3-(4-Hydroxyphenyl)pyruvate + L-Glutamate (R00734, EC 2.6.1.5). Catalysed by tyrosine aminotransferase: SPRG_06771.
* 3-(4-Hydroxyphenyl)pyruvate => Homogentisate. 3-(4-Hydroxyphenyl)pyruvate + Oxygen <=> Homogentisate + CO2 (R02521, EC 1.13.11.27). Catalysed by 4-hydroxyphenylpyruvate dioxygenase: SPRG_02737, SPRG_18063.
* 2-Polyprenyl-6-methoxyphenol + Oxygen <=> 2-Polyprenyl-6-methoxy-1,4-benzoquinone + H2O (R08773, EC 1.14.13.-). Catalysed by 4-hydroxy-3-polyprenylbenzoate 5-hydroxylase / 2-methoxy-6-polyprenylphenol 4-hydroxylase: SPRG_20007.
* 2-Polyprenyl-6-methoxy-1,4-benzoquinone + S-Adenosyl-L-methionine <=> 2-Polyprenyl-3-methyl-6-methoxy-1,4-benzoquinone + S-Adenosyl-L-homocysteine (R08774). Catalysed by 2-methoxy-6-polyprenyl-1,4-benzoquinol methylase: SPRG_08674.

Other genes on the map
* SPRG_06390: hypothetical protein
